Organism: Puniceibacterium sediminis. Proteins placed by automatic annotation (unreviewed entries).

Sub-pathway: 1-deoxy-D-xylulose 5-phosphate from D-glyceraldehyde 3-phosphate and pyruvate
Step 1 of 1: 1-deoxy-D-xylulose-5-phosphate synthase (EC 2.2.1.7). Genes: dxs (SAMN06265370_102256, A0A238VIZ6)
  D-glyceraldehyde 3-phosphate + pyruvate + H(+) = 1-deoxy-D-xylulose 5-phosphate + CO2 [RHEA:12605]

Pathway: 1-deoxy-D-xylulose 5-phosphate biosynthesis (metabolic intermediate biosynthesis) in Puniceibacterium sediminis.
